Aminoacyl-tRNA biosynthesis in unclassified Clostridiales 5 (metagenomic species pangenome msp_0566)
Subsystem of Gut microbiome atlas model msp_0566, a genome-scale metabolic model of unclassified Clostridiales 5 (metagenomic species pangenome msp_0566). It holds 18 reactions.
The model file names no subsystems; reactions are grouped by the subsystem or pathway that their identifiers have in BiGG, VMH, KEGG or MetaCyc, so a group may be only a fragment of its pathway.

- ATP + H+ + L-Tyrosine + tRNA(Tyr) → PPi + AMP + L-Tyrosyl-tRNA(Tyr) in the cytosol. L-Tyrosine:tRNA(Tyr) ligase (AMP-forming) (EC 6.1.1.1), no gene assigned.
- ATP + L-Alanine + H+ + tRNA(Ala) → PPi + AMP + L-Alanyl-tRNA in the cytosol. L-Alanine:tRNA(Ala) ligase (AMP-forming) (EC 6.1.1.7), no gene assigned.
- ATP + L-Arginine + H+ + tRNA(Arg) → PPi + AMP + L-Arginyl-tRNA in the cytosol. L-Arginine:tRNA(Arg) ligase (AMP-forming) (EC 6.1.1.19), no gene assigned.
- ATP + H+ + L-Asparagine + tRNA(Asn) → PPi + AMP + Asn-tRNA(Asn) in the cytosol. L-Asparagine:tRNA(Asn) ligase (AMP-forming) (EC 6.1.1.22), no gene assigned.
- ATP + H+ + L-Cysteine + tRNA(Cys) → PPi + AMP + L-Cysteinyl-tRNA(Cys) in the cytosol. L-Cysteine:tRNA(Cys) ligase (AMP-forming) (EC 6.1.1.16), no gene assigned.
- ATP + L-Glutamine + H+ + tRNA(Gln) → PPi + AMP + Gln-tRNA(Gln) in the cytosol. L-Glutamine:tRNA(Gln) ligase (AMP-forming) (EC 6.1.1.18), no gene assigned.
- ATP + Glycine + H+ + tRNA(Gly) → PPi + AMP + Glycyl-tRNA(Gly) in the cytosol. Glycine:tRNA(Gly) ligase (AMP-forming) (EC 6.1.1.14), no gene assigned.
- ATP + H+ + L-Histidine + tRNA(His) → PPi + AMP + L-Histidyl-tRNA(His) in the cytosol. L-Histidine:tRNA(His) ligase (AMP-forming) (EC 6.1.1.21), no gene assigned.
- ATP + H+ + L-Isoleucine + tRNA(Ile) → PPi + AMP + L-Isoleucyl-tRNA(Ile) in the cytosol. L-Isoleucine:tRNA(Ile) ligase (AMP-forming) (EC 6.1.1.5), no gene assigned.
- ATP + H+ + L-Leucine + tRNA(Leu) → PPi + AMP + L-Leucyl-tRNA in the cytosol. L-Leucine:tRNA(Leu) ligase (AMP-forming) (EC 6.1.1.4), no gene assigned.
- ATP + L-Methionine + H+ + tRNA(Met) → PPi + AMP + L-Methionyl-tRNA in the cytosol. L-Methionine:tRNAMet ligase (AMP-forming) (EC 6.1.1.10), no gene assigned.
- ATP + L-Phenylalanine + H+ + tRNA(Phe) → PPi + AMP + L-Phenylalanyl-tRNA(Phe) in the cytosol. L-Phenylalanine:tRNA(Ala) ligase (AMP-forming) (EC 6.1.1.20), no gene assigned.
- ATP + H+ + L-Proline + tRNA(Pro) → PPi + AMP + L-Prolyl-tRNA(Pro) in the cytosol. L-Proline:tRNA(Pro) ligase (AMP-forming) (EC 6.1.1.15), no gene assigned.
- ATP + L-Serine + tRNA(Ser) → PPi + AMP + L-Seryl-tRNA(Ser) in the cytosol. L-Serine:tRNA(Ser) ligase (AMP-forming) (EC 6.1.1.11), no gene assigned.
- ATP + L-Threonine + tRNA(Thr) → PPi + AMP + L-Threonyl-tRNA(Thr) in the cytosol. L-Threonine:tRNA(Thr) ligase (AMP-forming) (EC 6.1.1.3), no gene assigned.
- ATP + L-Tryptophan + H+ + tRNA(Trp) → PPi + AMP + L-Tryptophanyl-tRNA(Trp) in the cytosol. L-Tryptophan -tRNA(Trp) ligase (AMP-forming) (EC 6.1.1.2), no gene assigned.
- ATP + H+ + L-Valine + tRNA(Val) → PPi + AMP + L-Valyl-tRNA(Val) in the cytosol. L-Valine:tRNAVal ligase (AMP-forming) (EC 6.1.1.9), no gene assigned.
- ATP + L-Aspartate + H+ + tRNA(Asp) → PPi + AMP + L-Aspartyl-tRNA(Asp) in the cytosol. L-Aspartate:tRNA(Asp) ligase (AMP-forming) (EC 6.1.1.12, 6.1.1.23), no gene assigned.